Organism: Durio zibethinus
Source: MapMan bin assignment (PLAZA 5.0)

Genes assigned to this bin (9):
Duzib150G0913, Duzib093G1703, Duzib093G0528, Duzib138G0798, Duzib106G0045, Duzib128G0220, Duzib133G1089, Duzib168G1799, Duzib170G1035

MapMan bin: Solute transport > primary active transport > P-type ATPase superfamily > P2 family > P2A-type calcium cation-transporting ATPase (ECA)
Identifier: 24.1.2.2.1
Parent bin: Solute transport > primary active transport > P-type ATPase superfamily > P2 family
